A KEGG organism pathway
Organism: Acinetobacter pittii (Prokaryotes > Bacteria > other Gammaproteobacteria > Acinetobacter)
Derived from the reference map by orthology, which does not show that the pathway is active here.

[Reaction sequence 1]
1. Benzene => Phenol. Benzene + Oxygen + NADH + H+ <=> Phenol + NAD+ + H2O (R10042, EC 1.14.13.244). Catalysed by phenol/toluene 2-monooxygenase (NADH) P3/A3: mphN (BDGL_000472); phenol/toluene 2-monooxygenase (NADH) P1/A1: mphL (BDGL_000474); phenol/toluene 2-monooxygenase (NADH) P2/A2: mphM (BDGL_000473); phenol/toluene 2-monooxygenase (NADH) P4/A4: mphO (BDGL_000471); phenol/toluene 2-monooxygenase (NADH) P5/A5: mphP (BDGL_000470); phenol/toluene 2-monooxygenase (NADH) P0/A0: mphK (BDGL_000476).
2. Phenol => Catechol. Phenol + Oxygen + NADH + H+ <=> Catechol + NAD+ + H2O (R10043, EC 1.14.13.244). Catalysed by phenol/toluene 2-monooxygenase (NADH) P3/A3: mphN; phenol/toluene 2-monooxygenase (NADH) P1/A1: mphL; phenol/toluene 2-monooxygenase (NADH) P2/A2: mphM; phenol/toluene 2-monooxygenase (NADH) P4/A4: mphO; phenol/toluene 2-monooxygenase (NADH) P5/A5: mphP; phenol/toluene 2-monooxygenase (NADH) P0/A0: mphK.

[Further reactions]
2,5-Dichloro-carboxymethylenebut-2-en-4-olide => 2,5-Dichloro-4-oxohex-2-enedioate. 2,5-Dichloro-carboxymethylenebut-2-en-4-olide + H2O <=> 2,5-Dichloro-4-oxohex-2-enedioate (R06835, EC 3.1.1.45). Catalysed by carboxymethylenebutenolidase: tcbE (BDGL_001110).
cis-2-Chloro-4-carboxymethylenebut-2-en-1,4-olide => 2-Chloromaleylacetate. cis-2-Chloro-4-carboxymethylenebut-2-en-1,4-olide + H2O <=> 2-Chloromaleylacetate (R05511, EC 3.1.1.45). Catalysed by carboxymethylenebutenolidase: tcbE.
trans-4-Carboxymethylenebut-2-en-4-olide => 2-Maleylacetate. trans-4-Carboxymethylenebut-2-en-4-olide + H2O <=> 2-Maleylacetate (R06838, EC 3.1.1.45). Catalysed by carboxymethylenebutenolidase: tcbE.
4-Chlorocatechol => 3-Chloro-cis,cis-muconate. 4-Chlorocatechol + Oxygen <=> 3-Chloro-cis,cis-muconate (R04258, EC 1.13.11.1). Catalysed by catechol 1,2-dioxygenase: catA (BDGL_001325).
cis-4-Carboxymethylenebut-2-en-4-olide => 2-Maleylacetate. cis-4-Carboxymethylenebut-2-en-4-olide + H2O <=> 2-Maleylacetate (R03893, EC 3.1.1.45). Catalysed by carboxymethylenebutenolidase: tcbE.
3-Chloro-cis,cis-muconate => Protoanemonin. 3-Chloro-cis,cis-muconate <=> Protoanemonin + Hydrochloric acid + CO2 (R05390, EC 5.5.1.1). Catalysed by muconate cycloisomerase: catB (BDGL_001323).
Protoanemonin => cis-Acetylacrylate. Protoanemonin + H2O <=> cis-Acetylacrylate (R05510, EC 3.1.1.45). Catalysed by carboxymethylenebutenolidase: tcbE.
Tetrachlorocatechol => Tetrachloro-cis,cis-muconate. Tetrachlorocatechol + Oxygen <=> Tetrachloro-cis,cis-muconate (R09134, EC 1.13.11.1). Catalysed by catechol 1,2-dioxygenase: catA.
2,3,5-Trichlorodienelactone => 2,3,5-Trichloromaleylacetate. 2,3,5-Trichlorodienelactone + H2O <=> 2,3,5-Trichloromaleylacetate (R09136, EC 3.1.1.45). Catalysed by carboxymethylenebutenolidase: tcbE.

[Compounds on the reference map, across all species]
CO2; Succinate; Catechol; Phenol; Glycolate; Hydroquinone; 2-Hydroxymuconate semialdehyde; Benzene; 4-Chlorophenol; 2-Maleylacetate; 4-Chlorocatechol; Pentachlorophenol; 2,4-Dichlorophenol; Benzene-1,2,4-triol; 3,5-Dichlorocatechol; Tetrachlorohydroquinone; 2-Chloro-cis,cis-muconate; 3-Chloro-cis,cis-muconate; 2,4-Dichlorophenoxyacetate; 2,4-Dichloro-cis,cis-muconate; cis-1,2-Dihydrobenzene-1,2-diol; cis-4-Carboxymethylenebut-2-en-4-olide; 2-Chloro-2,5-dihydro-5-oxofuran-2-acetate; cis-2-Chloro-4-carboxymethylenebut-2-en-1,4-olide; trans-2-Chloro-4-carboxymethylenebut-2-en-1,4-olide; 3-Chlorocatechol; 6-Chlorobenzene-1,2,4-triol; 2-Chloromaleylacetate; 1,2,4-Trichlorobenzene; gamma-Pentachlorocyclohexene; 1,3,4,6-Tetrachloro-1,4-cyclohexadiene; 2,4,5-Trichloro-2,5-cyclohexadiene-1-ol; 2,5-Dichloro-2,5-cyclohexadiene-1,4-diol; 2,5-Dichlorohydroquinone; Chlorohydroquinone; 2,5-Dichlorophenol; cis,cis-4-Hydroxymuconic semialdehyde; Chloroacetic acid; beta-1,2,3,4,5,6-Hexachlorocyclohexane; delta-3,4,5,6-Tetrachlorocyclohexene; Chlorobenzene; Lindane; 4-Chlorophenoxyacetate; 5-Chloro-2-hydroxymuconic semialdehyde; Protoanemonin; cis-Acetylacrylate; 1,4-Dichlorobenzene; 3,6-Dichloro-cis-1,2-dihydroxycyclohexa-3,5-diene; 3,6-Dichlorocatechol; 2,5-Dichloro-cis,cis-muconate; 2,6-Dichlorophenol; 2,6-Dichlorohydroquinone; 2,4,6-Trichlorophenol; 2,3,6-Trichlorohydroquinone; 2,4,5-Trichlorophenoxyacetic acid; 2,4,5-Trichlorophenol; 5-Chloro-1,2,4-trihydroxybenzene; 2-Hydroxy-1,4-benzoquinone; 5,6-Dichloro-1,3-cyclohexadiene; 3,4,6-Trichlorocatechol; 3,4,6-Trichloro-cis-1,2-dihydroxycyclohexa-3,5-diene; 2,3,5-Trichloro-cis,cis-muconate; 2,5-Dichloro-carboxymethylenebut-2-en-4-olide; 2,5-Dichloro-4-oxohex-2-enedioate; 2-Chloro-3-oxoadipate; 3-Chloro-cis-1,2-dihydroxycyclohexa-3,5-diene; trans-4-Carboxymethylenebut-2-en-4-olide; 2,4-Dichloroaniline; 4-Chloroaniline; beta-2,3,4,5,6-Pentachlorocyclohexanol; beta-2,3,5,6-Tetrachloro-1,4-cyclohexanediol; 3-Chloro-2-hydroxymuconic semialdehyde; 1,2,3,4-Tetrachlorobenzene; cis-Chlorobenzene dihydrodiol; Tetrachlorocatechol; Tetrachloro-cis,cis-muconate; 2,3,5-Trichlorodienelactone; 2,3,5-Trichloromaleylacetate; 2,4-Dichloro-3-oxoadipate; Chloranil; 2,6-Dichloro-p-benzoquinone; 2,5-Dichloro-p-benzoquinone; 5-Chloro-2-hydroxy-p-benzoquinone

The pathway described above: Chlorocyclohexane and chlorobenzene degradation - Acinetobacter pittii
KEGG pathway acc00361
Class: Metabolism > Xenobiotics biodegradation and metabolism

[Modules complete in this genome]
Benzene degradation, benzene => catechol (M00548)

[Related pathways]
Citrate cycle (TCA cycle); Benzoate degradation; Glyoxylate and dicarboxylate metabolism
